Glyoxylate and dicarboxylate metabolism in Candidatus Accumulibacter phosphatis
Subsystem of KBase model GCF_000024165.1, a genome-scale metabolic model of Candidatus Accumulibacter phosphatis. It holds 14 reactions and 15 genes.
The model file names no subsystems; reactions are grouped by the subsystem or pathway that their identifiers have in BiGG, VMH, KEGG or MetaCyc, so a group may be only a fragment of its pathway.

1. (R)-Glycerate:NAD+ oxidoreductase, EC 1.1.1.60
   NAD + Glycerate ⇌ NADH + H+ + Tartronate semialdehyde  (cytosol)
   Genes: CAP2UW1_RS13135 and CAP2UW1_RS13140

2. hydroxypyruvate aldose-ketose-isomerase, EC 5.3.1.22
   Hydroxypyruvate ⇌ Tartronate semialdehyde  (cytosol)
   Genes: CAP2UW1_RS03325

3. (R)-Glycerate:NADP+ oxidoreductase, EC 1.1.1.60
   NADP + Glycerate ⇌ NADPH + H+ + Tartronate semialdehyde  (cytosol)
   Genes: CAP2UW1_RS13135 and CAP2UW1_RS13140

4. isocitrate glyoxylate-lyase (succinate-forming), EC 4.1.3.1
   Isocitrate ⇌ Succinate + Glyoxalate  (cytosol)
   Genes: CAP2UW1_RS19125

5. aldehyde dehydrogenase (glyoxylate, NAD)
   H2O + NAD + Glyoxalate ⇌ NADH + 2 H+ + Oxalate  (cytosol)
   Genes: CAP2UW1_RS20920 and CAP2UW1_RS11090

6. (3S)-3-carboxy-3-hydroxypropanoyl-CoA glyoxylate-lyase (acetyl-CoA-forming), EC 4.1.3.24
   Malyl-CoA ⇌ Acetyl-CoA + Glyoxalate  (cytosol)
   Genes: CAP2UW1_RS12515

7. (R)-3-Hydroxybutanoyl-CoA:NADP+ oxidoreductase, EC 1.1.1.36
   NADP + (R)-3-Hydroxybutanoyl-CoA ⇌ NADPH + H+ + Acetoacetyl-CoA  (cytosol)
   Genes: CAP2UW1_RS19455

8. hydrogen-peroxide:hydrogen-peroxide oxidoreductase, EC 1.11.1.21, 1.11.1.6
   2 H2O2 → 2 H2O + O2  (cytosol)
   Genes: CAP2UW1_RS11590 and CAP2UW1_RS12040

9. 10-Formyltetrahydrofolate amidohydrolase, EC 3.5.1.10
   H2O + 10-Formyltetrahydrofolate → Formate + H+ + Tetrahydrofolate  (cytosol)
   Genes: CAP2UW1_RS19330

10. Formate:NAD+ oxidoreductase, EC 1.17.1.9, 1.2.1.2
   NAD + Formate → NADH + CO2  (cytosol)
   Genes: CAP2UW1_RS02985

11. L-Glutamate:ferredoxin oxidoreductase (transaminating), EC 1.4.7.1
   2 L-Glutamate + 2 Oxidizedferredoxin ⇌ 2-Oxoglutarate + L-Glutamine + 2 H+ + 2 Reducedferredoxin  (cytosol)
   Genes: CAP2UW1_RS02560

12. 2-Phosphoglycolate phosphohydrolase, EC 3.1.3.18
   H2O + 2-Phosphoglycolate → Phosphate + Glycolate  (cytosol)
   Genes: CAP2UW1_RS05835

13. Glycolate:oxygen 2-oxidoreductase, EC 1.1.3.15
   O2 + Glycolate → H2O2 + Glyoxalate  (cytosol)
   Genes: CAP2UW1_RS10100

14. glycolaldehyde:NAD+ oxidoreductase, EC 1.2.1.21
   H2O + NAD + Glycolaldehyde → NADH + 2 H+ + Glycolate  (cytosol)

Genes: CAP2UW1_RS13135, CAP2UW1_RS13140, CAP2UW1_RS19125, CAP2UW1_RS03325, CAP2UW1_RS19455, CAP2UW1_RS20920, CAP2UW1_RS11090, CAP2UW1_RS11590, CAP2UW1_RS12040, CAP2UW1_RS10100, CAP2UW1_RS19330, CAP2UW1_RS02560, CAP2UW1_RS02985, CAP2UW1_RS05835, CAP2UW1_RS12515